Bacterial cellulose biosynthesis in Affinibrenneria salicis

Class: Glycan metabolism. Proteins placed by automatic annotation (unreviewed entries).

Member: cellulose synthase (UDP-forming) (EC 2.4.1.12). Genes: bcsA (FJU30_16125, A0A5J5FY47), bcsA (FJU30_10825, A0A5J5G1Y2)
  [(1->4)-beta-D-glucosyl](n) + UDP-alpha-D-glucose = [(1->4)-beta-D-glucosyl](n+1) + UDP + H(+) [RHEA:19929]
Other members. Genes: bcsB (FJU30_16120, A0A5J5FXH7), FJU30_16115 (A0A5J5FXN9), bcsB (FJU30_10820, A0A5J5G1R8), bcsC (FJU30_10815, A0A5J5G214)
